# Protein biosynthesis > ribosome biogenesis > large ribosomal subunit (LSU) > LSU processome > pre-60S ribosomal subunit nuclear assembly > PES-BOP1-WDR12 (PeBoW) complex > component PES

Organism: Avicennia marina
Source: MapMan bin assignment (PLAZA 5.0)

Genes assigned to this bin (1):
- MSTRG.20029

Identifier: 17.1.2.2.1.10.1
Parent bin: Protein biosynthesis > ribosome biogenesis > large ribosomal subunit (LSU) > LSU processome > pre-60S ribosomal subunit nuclear assembly > PES-BOP1-WDR12 (PeBoW) complex
